Lipid metabolism > lipid trafficking > endoplasmic reticulum-plastid lipid transfer > phospholipid transverse translocation
Micromonas commoda, MapMan bin assignment (PLAZA 5.0)

Identifier: 5.8.2.1
Parent bin: Lipid metabolism > lipid trafficking > endoplasmic reticulum-plastid lipid transfer
Child terms with annotated genes: Lipid metabolism > lipid trafficking > endoplasmic reticulum-plastid lipid transfer > phospholipid transverse translocation > ALA-ALIS flippase complex (3)

Lipid metabolism > lipid trafficking > endoplasmic reticulum-plastid lipid transfer > phospholipid transverse translocation > ALA-ALIS flippase complex (3):
- MCO05G192
- MCO06G254
- MCO14G238
